LPS core biosynthesis in Microvirga guangxiensis

Class: Bacterial outer membrane biogenesis. Proteins placed by automatic annotation (unreviewed entries).

Member: lipid IVA 3-deoxy-D-manno-octulosonic acid transferase (EC 2.4.99.12). Genes: SAMN02927923_02659 (A0A1G5JHZ1)
  lipid IVA (E. coli) + CMP-3-deoxy-beta-D-manno-octulosonate = alpha-Kdo-(2->6)-lipid IVA (E. coli) + CMP + H(+) [RHEA:28066]
